Pathway: Cobalamin transport and metabolism - Deinococcus puniceus
KEGG pathway dpu04980
Organism: Deinococcus puniceus (Prokaryotes > Bacteria > Deinococcota > Deinococcus)
Derived from the reference map by orthology, which does not show that the pathway is active here.
Class: Organismal Systems > Digestive system

[Interactions and regulation (reference wiring, genes placed by orthology)]
* SU48_06920 [MMAB] activates Cob(II)alamin by binding.
* Cobamide coenzyme activates SU48_06150 [MUT].
* Cobamide coenzyme binds SU48_05950 [MMAA]/SU48_06140 [MMAA].
* SU48_05950 [MMAA]/SU48_06140 [MMAA] binds SU48_06150 [MUT].

[Genes]
* SU48_06920: cob(I)yrinic acid a c-diamide adenosyltransferase [K00798; EC 2.5.1.17]
* SU48_05950: transporter [K07588; EC 3.6.5.-]
* SU48_06140: arginine transporter [K07588; EC 3.6.5.-]
* SU48_06150: methylmalonyl-CoA mutase [K01847; EC 5.4.99.2]
* metH (SU48_09145): B12-dependent methionine synthase [K00548; EC 2.1.1.13]
